# Amino sugar and nucleotide sugar metabolism - Weissella hellenica
KEGG pathway whe00520
Organism: Weissella hellenica (Prokaryotes > Bacteria > Bacilli > Weissella)
Genes are placed on KEGG's reference pathway by orthology. The organism may not use every step.
Class: Metabolism > Glycan biosynthesis and metabolism

[UDP-MurNAc biosynthesis, Fru-6P => UDP-MurNAc (module M00995, complete in this genome)]
1) D-Fructose 6-phosphate => D-Glucosamine 6-phosphate. L-Glutamine + D-Fructose 6-phosphate <=> L-Glutamate + D-Glucosamine 6-phosphate (R00768, EC 2.6.1.16). Catalysed by glutamine---fructose-6-phosphate transaminase (isomerizing): glmS (EFA59_03580), glmS (EFA59_03855).
2) D-Glucosamine 6-phosphate <=> alpha-D-Glucosamine 1-phosphate. alpha-D-Glucosamine 1-phosphate <=> D-Glucosamine 6-phosphate (R02060, EC 5.4.2.10). Catalysed by phosphoglucosamine mutase: EFA59_02360.
3) alpha-D-Glucosamine 1-phosphate => N-Acetyl-alpha-D-glucosamine 1-phosphate. Acetyl-CoA + alpha-D-Glucosamine 1-phosphate <=> CoA + N-Acetyl-alpha-D-glucosamine 1-phosphate (R05332, EC 2.3.1.157). Catalysed by bifunctional UDP-N-acetylglucosamine pyrophosphorylase / glucosamine-1-phosphate N-acetyltransferase: glmU (EFA59_01240).
4) N-Acetyl-alpha-D-glucosamine 1-phosphate => UDP-N-acetyl-alpha-D-glucosamine. UTP + N-Acetyl-alpha-D-glucosamine 1-phosphate <=> Diphosphate + UDP-N-acetyl-alpha-D-glucosamine (R00416, EC 2.7.7.23). Catalysed by bifunctional UDP-N-acetylglucosamine pyrophosphorylase / glucosamine-1-phosphate N-acetyltransferase: glmU.
5) UDP-N-acetyl-alpha-D-glucosamine => UDP-N-acetyl-3-(1-carboxyvinyl)-D-glucosamine. Phosphoenolpyruvate + UDP-N-acetyl-alpha-D-glucosamine <=> UDP-N-acetyl-3-(1-carboxyvinyl)-D-glucosamine + Orthophosphate (R00660, EC 2.5.1.7). Catalysed by UDP-N-acetylglucosamine 1-carboxyvinyltransferase: EFA59_01355.
6) UDP-N-acetyl-3-(1-carboxyvinyl)-D-glucosamine => UDP-N-acetylmuramate. UDP-N-acetylmuramate + NAD+ <=> UDP-N-acetyl-3-(1-carboxyvinyl)-D-glucosamine + NADH + H+ (R03191, EC 1.3.1.98). Catalysed by UDP-N-acetylmuramate dehydrogenase: murB (EFA59_02340). Alternatively: UDP-N-acetylmuramate + NADP+ <=> UDP-N-acetyl-3-(1-carboxyvinyl)-D-glucosamine + NADPH + H+ (R03192, EC 1.3.1.98). Catalysed by UDP-N-acetylmuramate dehydrogenase: murB.

[UDP-Glc biosynthesis, Glc => UDP-Glc (module M00549, complete in this genome)]
1) alpha-D-Glucose => alpha-D-Glucose 6-phosphate. ATP + alpha-D-Glucose <=> ADP + alpha-D-Glucose 6-phosphate (R01786, EC 2.7.1.2). Catalysed by glucokinase: EFA59_07135.
2) alpha-D-Glucose 6-phosphate <=> D-Glucose 1-phosphate. D-Glucose 1-phosphate <=> alpha-D-Glucose 6-phosphate (R00959, EC 5.4.2.2). Catalysed by phosphoglucomutase: EFA59_03015.
3) D-Glucose 1-phosphate <=> UDP-glucose. UTP + D-Glucose 1-phosphate <=> Diphosphate + UDP-glucose (R00289, EC 2.7.7.9). Catalysed by UTP--glucose-1-phosphate uridylyltransferase: EFA59_02200.

[UDP-Gal biosynthesis, Gal => UDP-Gal (module M00554, complete in this genome)]
1) alpha-D-Galactose => alpha-D-Galactose 1-phosphate. ATP + alpha-D-Galactose <=> ADP + alpha-D-Galactose 1-phosphate (R01092, EC 2.7.1.6). Catalysed by galactokinase: EFA59_04100.
2) alpha-D-Galactose 1-phosphate <=> UDP-alpha-D-galactose. UDP-glucose + alpha-D-Galactose 1-phosphate <=> D-Glucose 1-phosphate + UDP-alpha-D-galactose (R00955, EC 2.7.7.12). Catalysed by UDPglucose--hexose-1-phosphate uridylyltransferase: EFA59_04105.

[UDP-Galf biosynthesis, UDP-Glc => UDP-Galf (module M01004, complete in this genome)]
1) UDP-glucose <=> UDP-alpha-D-galactose (R00291, EC 5.1.3.2). Catalysed by UDP-glucose 4-epimerase: galE (EFA59_07955).
2) UDP-alpha-D-galactose <=> UDP-alpha-D-galactofuranose (R00505, EC 5.4.99.9). Catalysed by UDP-galactopyranose mutase: glf (EFA59_03660).

[Further reactions]
D-Glucosamine 6-phosphate => D-Fructose 6-phosphate. D-Glucosamine 6-phosphate + H2O <=> D-Fructose 6-phosphate + Ammonia (R00765, EC 3.5.99.6). Catalysed by glucosamine-6-phosphate deaminase: EFA59_06810.
UDP-N-acetyl-alpha-D-glucosamine <=> UDP-N-acetyl-D-mannosamine (R00420, EC 5.1.3.14). Catalysed by UDP-N-acetylglucosamine 2-epimerase (non-hydrolysing): EFA59_03285.
N-Acetyl-D-mannosamine 6-phosphate <=> N-Acetyl-D-glucosamine 6-phosphate. N-Acetyl-D-glucosamine 6-phosphate <=> N-Acetyl-D-mannosamine 6-phosphate (R02087, EC 5.1.3.9). Catalysed by N-acylglucosamine-6-phosphate 2-epimerase: EFA59_09070.
N-Acetyl-D-glucosamine 6-phosphate => D-Glucosamine 6-phosphate. N-Acetyl-D-glucosamine 6-phosphate + H2O <=> D-Glucosamine 6-phosphate + Acetate (R02059, EC 3.5.1.25). Catalysed by N-acetylglucosamine-6-phosphate deacetylase: nagA (EFA59_01700).
N-Acetyl-D-glucosamine => N-Acetyl-D-glucosamine 6-phosphate. Protein N(pi)-phospho-L-histidine + N-Acetyl-D-glucosamine <=> Protein histidine + N-Acetyl-D-glucosamine 6-phosphate (R05199, EC 2.7.1.193). Catalysed by sugar PTS system EIIA component: EFA59_05050.
N-Acetylmuramic acid 6-phosphate <=> N-Acetyl-D-glucosamine 6-phosphate. (R)-Lactate + N-Acetyl-D-glucosamine 6-phosphate <=> N-Acetylmuramic acid 6-phosphate + H2O (R08555, EC 4.2.1.126). Catalysed by N-acetylmuramic acid 6-phosphate etherase: murQ (EFA59_01065).
N-Acetylmuramate => N-Acetylmuramic acid 6-phosphate. N-Acetylmuramate + Protein N(pi)-phospho-L-histidine <=> N-Acetylmuramic acid 6-phosphate + Protein histidine (R08559, EC 2.7.1.192). Catalysed by sugar PTS system EIIA component: EFA59_05050.
alpha-D-Glucose 6-phosphate <=> beta-D-Fructose 6-phosphate (R02740, EC 5.3.1.9). Catalysed by glucose-6-phosphate isomerase: EFA59_02090, EFA59_09475.
alpha-D-Glucose 6-phosphate <=> D-Fructose 6-phosphate (R13199, EC 5.3.1.9). Catalysed by glucose-6-phosphate isomerase: EFA59_02090, EFA59_09475.
UDP-L-arabinose <=> UDP-L-arabinofuranose (R09009, EC 5.4.99.9). Catalysed by UDP-galactopyranose mutase: glf.
D-Mannose => D-Mannose 6-phosphate. Protein N(pi)-phospho-L-histidine + D-Mannose <=> Protein histidine + D-Mannose 6-phosphate (R02630, EC 2.7.1.191). Catalysed by mannose PTS system EIIA component: EFA59_08695; mannose PTS system EIIAB component: EFA59_02450; mannose PTS system EIIC component: EFA59_02455; mannose PTS system EIID component: EFA59_02460.
D-Fructose => D-Fructose 6-phosphate. ATP + D-Fructose <=> ADP + D-Fructose 6-phosphate (R00760, EC 2.7.1.4). Catalysed by fructokinase: EFA59_01140, EFA59_01910.
D-Glucose => alpha-D-Glucose 6-phosphate. Protein N(pi)-phospho-L-histidine + D-Glucose <=> Protein histidine + alpha-D-Glucose 6-phosphate (R02738, EC 2.7.1.199). Catalysed by sugar PTS system EIIA component: EFA59_05050.

[Compounds on the reference map, across all species]
UDP-glucose; D-Glucose; UDP-N-acetyl-alpha-D-glucosamine; UDP-alpha-D-galactose; D-Fructose 6-phosphate; D-Fructose; GDP-mannose; D-Glucose 1-phosphate; N-Acetyl-D-glucosamine; D-Mannose; UDP-glucuronate; D-Xylose; UDP-D-xylose; D-Glucuronate; UDP-N-acetyl-D-galactosamine; D-Arabinose; L-Arabinose; alpha-D-Glucose; D-Mannose 6-phosphate; GDP-L-fucose; D-Glucosamine; D-Galacturonate; D-Glucosamine 6-phosphate; N-Acetyl-D-glucosamine 6-phosphate; GDP-glucose; alpha-D-Galactose 1-phosphate; Chitin; ADP-glucose; CDP-glucose; UDP-D-galacturonate; D-Mannose 1-phosphate; N-Acetyl-D-mannosamine; alpha-D-Glucose 6-phosphate; Pectin; Chitosan; dTDP-glucose; UDP-L-arabinose; GDP-D-mannuronate; alpha-D-Galactose; L-Fucose; UDP-N-acetylmuramate; N-Acetyl-D-galactosamine; UDP-N-acetyl-D-mannosamine; UDP-apiose; Chitobiose; D-Galactosamine; GDP-L-galactose; 1,4-beta-D-Xylan; Arabinan; N-Acetylmuramate; L-Fucose 1-phosphate; UDP-alpha-D-galactofuranose; alpha-D-Xylose 1-phosphate; beta-L-Arabinose 1-phosphate; 1-Phospho-alpha-D-galacturonate; N-Acetyl-D-mannosamine 6-phosphate; N-Acetyl-alpha-D-glucosamine 1-phosphate; UDP-N-acetyl-3-(1-carboxyvinyl)-D-glucosamine; D-Glucuronate 1-phosphate; D-Glucosaminide; alpha-D-Glucosamine 1-phosphate; N-Acetyl-D-galactosamine 6-phosphate; D-Galactosamine 6-phosphate; UDP-6-sulfoquinovose; GDP-L-gulose; alpha-D-Arabinopyranose 1-phosphate; N-Acetylmuramic acid 6-phosphate; GDP-D-arabinopyranose; N-Acetyl-alpha-D-galactosamine 1-phosphate; UDP-L-arabinofuranose; 1,6-Anhydro-N-acetyl-beta-muramate; N-Acetylmuramic acid alpha-1-phosphate; alpha-D-Galactosamine 1-phosphate

[Modules complete in this genome]
UDP-Glc biosynthesis, Glc => UDP-Glc (M00549)
UDP-Gal biosynthesis, Gal => UDP-Gal (M00554)
UDP-GlcNAc biosynthesis, prokaryotes, Fru-6P => UDP-GlcNAc (M00909)
UDP-MurNAc biosynthesis, Fru-6P => UDP-MurNAc (M00995)
UDP-Galf biosynthesis, UDP-Glc => UDP-Galf (M01004)

[Related pathways]
Glycolysis / Gluconeogenesis; Pentose and glucuronate interconversions; Fructose and mannose metabolism; Galactose metabolism; Starch and sucrose metabolism; Streptomycin biosynthesis; Biosynthesis of various nucleotide sugars; Peptidoglycan biosynthesis
